FMN biosynthesis in Erysiphe necator

Class: Cofactor biosynthesis. Proteins placed by automatic annotation (unreviewed entries).

Sub-pathway: FMN from riboflavin (ATP route)
Step 1 of 1: riboflavin kinase (EC 2.7.1.26). Genes: EV44_g0679 (A0A0B1P3P2)
  riboflavin + ATP = FMN + ADP + H(+) [RHEA:14357]
